Organism: Methanosarcina horonobensis HB-1 = JCM 15518. Proteins placed by automatic annotation (unreviewed entries).

Sub-pathway: L-serine from 3-phospho-D-glycerate
Step 1 of 3: phosphoglycerate dehydrogenase (EC 1.1.1.95). Genes: MSHOH_3636 (A0A0E3SDG5)
  (2R)-3-phosphoglycerate + NAD(+) = 3-phosphooxypyruvate + NADH + H(+) [RHEA:12641]
Step 2 of 3: phosphoserine transaminase (EC 2.6.1.52). Genes: serC (MSHOH_2218, A0A0E3SCT3)
  O-phospho-L-serine + 2-oxoglutarate = 3-phosphooxypyruvate + L-glutamate [RHEA:14329]
  4-(phosphooxy)-L-threonine + 2-oxoglutarate = (R)-3-hydroxy-2-oxo-4-phosphooxybutanoate + L-glutamate [RHEA:16573]

Not placed at a step:
Other members. Genes: MSHOH_0248 (A0A0E3S837)

Pathway: L-serine biosynthesis (amino-acid biosynthesis) in Methanosarcina horonobensis HB-1 = JCM 15518.
